Organism: Mus musculus (translated from human by orthology)
Evidence: text mining, prediction, high-throughput screens or automatic expansion of pathway diagrams; not curated as such by hand

Text-mined or predicted regulation:
- Transcription factors without a cited paper, each regulates transcription of [this gene product]: Ccnt2, Gata1, Gata2, Gtf2b, Hmgn3, Tal1, Tbp [ENCODE-proximal]; Cebpb, Ep300, Foxa1, Foxa2, Hnf4a, Hnf4g, Max, Rad21, Smc3, Tcf4 [ENCODE-distal]; Ctcf [ENCODE-distal, PAZAR, DoRothEA confidence D]; Klf1, Tcf7, Zfp110, Zfp369, Znf24, Znf318, Znf639 [ReMap, DoRothEA confidence D]; Mitf, Stat1 [PAZAR, DoRothEA confidence D]; Zfp644 [ARACNe-GTEx, ReMap, DoRothEA confidence C]

Target: Sde2
Identifier: Q8K1J5
Protein name: Splicing regulator SDE2